Organism: Helianthus annuus
Source: MapMan bin assignment (PLAZA 5.0)

Genes assigned to this bin (3):
- HanXRQChr09g0265281
- HanXRQChr14g0449861
- HanXRQChr15g0487851

MapMan bin: Phytohormone action > auxin > transport > auxin efflux transporter (ABCB19)
Identifier: 11.2.4.3
Parent bin: Phytohormone action > auxin > transport
